Base excision repair - Polaribacter sejongensis
KEGG pathway pun03410
Organism: Polaribacter sejongensis (Prokaryotes > Bacteria > Bacteroidota > Polaribacter)
The steps and any description are KEGG's general ones. This genome's genes are matched to them by orthology.
Class: Genetic Information Processing > Replication and repair

[Genes]
- NQP51_05065: endonuclease III [K10773; EC 3.2.2.-, 4.2.99.18]
- NQP51_06025: uracil-DNA glycosylase [K03648; EC 3.2.2.27]
- mutY (NQP51_13390): A/G-specific adenine glycosylase [K03575; EC 3.2.2.31]
- NQP51_14870: DNA-3-methyladenine glycosylase I [K01246; EC 3.2.2.20]
- NQP51_12940: exodeoxyribonuclease III [K01142; EC 3.1.11.2]
- polA (NQP51_10145): DNA polymerase I [K02335; EC 2.7.7.7]
- recJ (NQP51_08425): single-stranded-DNA-specific exonuclease RecJ [K07462; EC 3.1.-.-]
- ligA (NQP51_00085): NAD-dependent DNA ligase LigA [K01972; EC 6.5.1.2]
